Dusp16
Organism: Mus musculus (translated from human by orthology)
Evidence: text mining, prediction, high-throughput screens or automatic expansion of pathway diagrams; not curated as such by hand
Identifier: Q920R2

Text-mined or predicted regulation:
- Phosphorylation at Ser496 by Mapk1 [PhosphoNetworks]